L-proline degradation into L-glutamate in Geotrichum candidum

Class: Amino-acid degradation. Proteins placed by automatic annotation (unreviewed entries).

Sub-pathway: L-glutamate from L-proline
Step 2 of 2: L-glutamate gamma-semialdehyde dehydrogenase (EC 1.2.1.88). Genes: BN980_GECA08s04443g (A0A0J9XD55)
  L-glutamate 5-semialdehyde + NAD(+) + H2O = L-glutamate + NADH + 2 H(+) [RHEA:30235]
